Organism: Aegilops tauschii
Source: MapMan bin assignment (PLAZA 5.0)

Genes assigned to this bin (1):
- AET7Gv20653500

MapMan bin: Coenzyme metabolism > biotin biosynthesis > biotin synthase
Identifier: 7.6.3
Parent bin: Coenzyme metabolism > biotin biosynthesis
